A KEGG organism pathway
Organism: Beutenbergia cavernae (Prokaryotes > Bacteria > Actinomycetota > Beutenbergia)
Projected from a reference pathway through KEGG orthologs, so not all of it need apply to this organism.

[Reactions]
  Phosphatidate => CDP-diacylglycerol. CTP + Phosphatidate <=> Diphosphate + CDP-diacylglycerol (R01799, EC 2.7.7.41). Catalysed by phosphatidate cytidylyltransferase: Bcav_2503.
  1,2-Diacyl-sn-glycerol => Phosphatidate. ATP + 1,2-Diacyl-sn-glycerol <=> ADP + Phosphatidate (R02240, EC 2.7.1.107). Catalysed by diacylglycerol kinase (ATP): Bcav_2062.
  sn-Glycero-3-phosphocholine => sn-Glycerol 3-phosphate + Choline. sn-Glycero-3-phosphocholine + H2O <=> Choline + sn-Glycerol 3-phosphate (R01030, EC 3.1.4.46). Catalysed by glycerophosphoryl diester phosphodiesterase: Bcav_2842, Bcav_0893, Bcav_2746, Bcav_0683, Bcav_1509, Bcav_1217, Bcav_2653, Bcav_4047.
  sn-Glycerol 3-phosphate <=> Glycerone phosphate. sn-Glycerol 3-phosphate + NAD+ <=> Glycerone phosphate + NADH + H+ (R00842, EC 1.1.1.94). Catalysed by glycerol-3-phosphate dehydrogenase (NAD(P)+): Bcav_1590.
  1-Acyl-sn-glycerol 3-phosphate => Phosphatidate. Phosphatidate + CoA <=> 1-Acyl-sn-glycerol 3-phosphate + Acyl-CoA (R02241, EC 2.3.1.51). Catalysed by 1-acyl-sn-glycerol-3-phosphate acyltransferase: Bcav_1904, Bcav_2149.
  Glycerone phosphate => sn-Glycerol 1-phosphate. sn-Glycerol 1-phosphate + NAD+ <=> Glycerone phosphate + NADH + H+ (R05679, EC 1.1.1.261). Catalysed by glycerol-1-phosphate dehydrogenase [NAD(P)+]: Bcav_1503.
  Glycerone phosphate => sn-Glycerol 1-phosphate. sn-Glycerol 1-phosphate + NADP+ <=> Glycerone phosphate + NADPH + H+ (R05680, EC 1.1.1.261). Catalysed by glycerol-1-phosphate dehydrogenase [NAD(P)+]: Bcav_1503.
  sn-Glycerol 3-phosphate <=> Glycerone phosphate. sn-Glycerol 3-phosphate + NADP+ <=> Glycerone phosphate + NADPH + H+ (R00844, EC 1.1.1.94). Catalysed by glycerol-3-phosphate dehydrogenase (NAD(P)+): Bcav_1590.
  sn-Glycerol 3-phosphate <=> Glycerone phosphate. sn-Glycerol 3-phosphate + FAD <=> Glycerone phosphate + FADH2 (R00848, EC 1.1.5.3). Catalysed by glycerol-3-phosphate dehydrogenase: Bcav_3289.
  sn-Glycerol 3-phosphate => CDP-glycerol. CTP + sn-Glycerol 3-phosphate <=> Diphosphate + CDP-glycerol (R00856, EC 2.7.7.39). Catalysed by glycerol-3-phosphate cytidylyltransferase: Bcav_0992.
  sn-Glycero-3-phosphoethanolamine => Ethanolamine + sn-Glycerol 3-phosphate. sn-Glycero-3-phosphoethanolamine + H2O <=> Ethanolamine + sn-Glycerol 3-phosphate (R01470, EC 3.1.4.46). Catalysed by glycerophosphoryl diester phosphodiesterase: Bcav_2842, Bcav_0893, Bcav_2746, Bcav_0683, Bcav_1509, Bcav_1217, Bcav_2653, Bcav_4047.
  CDP-diacylglycerol => Phosphatidylglycerophosphate. CDP-diacylglycerol + sn-Glycerol 3-phosphate <=> CMP + Phosphatidylglycerophosphate (R01801, EC 2.7.8.5). Catalysed by CDP-diacylglycerol---glycerol-3-phosphate 3-phosphatidyltransferase: Bcav_2457.
  CDP-diacylglycerol + Phosphatidylglycerol => Cardiolipin. Phosphatidylglycerol + CDP-diacylglycerol <=> Cardiolipin + CMP (R02030, EC 2.7.8.41). Catalysed by cardiolipin synthase (CMP-forming): Bcav_2296, Bcav_2106.

[Compounds on the reference map, across all species]
Acyl-CoA; L-Serine; Acetaldehyde; sn-Glycerol 3-phosphate; Glycerone phosphate; Choline; Phosphatidylcholine; Ethanolamine; CDP-diacylglycerol; CDP-choline; Phosphatidylglycerol; Ethanolamine phosphate; Phosphatidylethanolamine; Phosphatidate; CDP-glycerol; CDP-ethanolamine; Choline phosphate; sn-Glycerol 1-phosphate; 1,2-Diacyl-sn-glycerol; sn-Glycero-3-phosphocholine; 1-Acyl-sn-glycerol 3-phosphate; 1-Phosphatidyl-D-myo-inositol; N-Methylethanolamine phosphate; sn-Glycero-3-phosphoethanolamine; Phosphatidyl-N-methylethanolamine; Acetylcholine; Phosphatidylserine; Acylglycerone phosphate; 1-Acylglycerophosphoinositol; L-Serine-phosphoethanolamine; Phosphatidylglycerophosphate; 2-Acyl-sn-glycerol 3-phosphate; 1-Acyl-sn-glycero-3-phosphocholine; 2-Acyl-sn-glycero-3-phosphocholine; Phosphatidyl-N-dimethylethanolamine; 1-Acyl-sn-glycero-3-phosphoethanolamine; 3-(O-Geranylgeranyl)-sn-glycerol 1-phosphate; 2,3-Bis-(O-geranylgeranyl)-sn-glycerol 1-phosphate; 2-Acyl-sn-glycero-3-phosphoethanolamine; 2-Acyl-sn-glycero-3-phosphoserine; Aminoacyl-phosphatidylglycerol; Cardiolipin; Triethanolamine; Diethanolamine; Phosphodimethylethanolamine; CDP-2,3-bis-(O-geranylgeranyl)-sn-glycerol; 1-Acyl-sn-glycero-3-phosphoserine; 1-Acyl-sn-glycero-3-phosphoglycerol; Monolysocardiolipin; Diacylglycerylhomoserine; Diacylglyceryl-N,N,N-trimethylhomoserine; 2,3-Bis-(O-geranylgeranyl)-sn-glycero-1-phospho-L-serine; 2,3-Bis-(O-phytanyl)-sn-glycerol 1-phosphate; Heptaprenylglyceryl phosphate; Heptaprenylglycerol; Diacetylheptaprenylglycerol

This pathway is Glycerophospholipid metabolism - Beutenbergia cavernae.
KEGG pathway bcv00564
Class: Metabolism > Lipid metabolism

[Related pathways]
  Glycolysis / Gluconeogenesis; Glycine, serine and threonine metabolism; Glycerolipid metabolism; Inositol phosphate metabolism; Pyruvate metabolism
